Limnobacter_thiooxidans (zimmermann-kogadeeva-group/Practical_Metabolic_modelling): Metabolite Repair
Organism: Limnobacter thiooxidans
6 reactions and 1 gene.
The model file names no subsystems; reactions are grouped by the subsystem or pathway that their identifiers have in BiGG, VMH, KEGG or MetaCyc, so a group may be only a fragment of its pathway.

- H2O + NADH => (R)-NADHX in the cytosol. NADH hydratase, spontaneous (no gene).
- Adenosine 5'-(3-{5-[(2S)-5-carbamoyl-2-hydroxy-3,4-dihydropyridin-1-yl]-5-deoxy-?-D-ribofuranosyl} dihydrogen diphosphate) <=> (R)-NADHX in the cytosol. NADHX epimerase, encoded by contig_1_1666.
- ADP + Adenosine 5'-(3-{5-[(2S)-5-carbamoyl-2-hydroxy-3,4-dihydropyridin-1-yl]-5-deoxy-?-D-ribofuranosyl} dihydrogen diphosphate) => AMP + H+ + NADH + Phosphate in the cytosol. NADHX dehydratase, encoded by contig_1_1666.
- H2O + NADPH => (R)-NADPHX in the cytosol. NADPH hydratase, spontaneous (no gene).
- (R)-NADPHX <=> (S)-NADPHX in the cytosol. NADPHX epimerase, encoded by contig_1_1666.
- ADP + (S)-NADPHX => AMP + H+ + NADPH + Phosphate in the cytosol. NADPHX dehydratase, encoded by contig_1_1666.